One subsystem of AGORA2 Enterococcus faecium ERR2221216, a genome-scale metabolic model of Enterococcus faecium ERR2221216, version 2.01: 11 reactions and 13 genes.

1. D-Fructose 1-Phosphate D-Glyceraldehyde-3-Phosphate-Lyase, EC 4.1.2.13
   D-Fructose 1-phosphate <-> Dihydroxyacetone phosphate + D-Glyceraldehyde  (cytosol)
   Genes: ERR2221216.contigs.RAST.CDS.1845 or ERR2221216.contigs.RAST.CDS.1384 or ERR2221216.contigs.RAST.CDS.994

2. Rhamnulose-1-phosphate aldolase, EC 4.1.2.19
   L-Rhamnulose 1-phosphate <-> Dihydroxyacetone phosphate + (S)-lactaldehyde  (cytosol)
   Genes: ERR2221216.contigs.RAST.CDS.2441

3. Hexokinase (D-Mannose:ATP), EC 2.7.1.1, 2.7.1.7
   ATP + D-Mannose -> ADP + H+ + D-Mannose 6-phosphate  (cytosol)

4. Mannose-6-Phosphate Isomerase, EC 5.3.1.8
   D-Mannose 6-phosphate <-> D-Fructose 6-phosphate  (cytosol)
   Genes: ERR2221216.contigs.RAST.CDS.418 or ERR2221216.contigs.RAST.CDS.319

5. D-Fructose-6-phosphate D-erythrose-4-phosphate-lyase, EC 4.1.2.22
   D-Fructose 6-phosphate + phosphate -> Acetyl phosphate + D-Erythrose 4-phosphate + H2O  (cytosol)
   Genes: ERR2221216.contigs.RAST.CDS.917

6. mannitol-1-phosphate 5-dehydrogenase, EC 1.1.1.17
   D-Mannitol 1-phosphate + NAD+ <-> D-Fructose 6-phosphate + H+ + NADH  (cytosol)
   Genes: ERR2221216.contigs.RAST.CDS.410

7. Phosphomannomutase, EC 5.4.2.8
   D-Mannose 1-phosphate <-> D-Mannose 6-phosphate  (cytosol)
   Genes: ERR2221216.contigs.RAST.CDS.2020

8. Hexokinase (D-Fructose:ATP), EC 2.7.1.1, 2.7.1.4
   ATP + D-Fructose -> ADP + D-Fructose 6-phosphate + H+  (cytosol)
   Genes: ERR2221216.contigs.RAST.CDS.799

9. Alpha-galactosidase (EC 3.2.1.22)
   H2O + mannotriose (beta-1,4) <-> D-Galactose + Melibiose  (cytosol)
   Genes: ERR2221216.contigs.RAST.CDS.1520

10. L-rhamnose isomerase, EC 5.3.1.14
   L-Rhamnose <-> L-Rhamnulose  (cytosol)
   Genes: ERR2221216.contigs.RAST.CDS.2440

11. rhamnulokinase, EC 2.7.1.5
   ATP + L-Rhamnulose -> ADP + H+ + L-Rhamnulose 1-phosphate  (cytosol)
   Genes: ERR2221216.contigs.RAST.CDS.2439

Genes: ERR2221216.contigs.RAST.CDS.917, ERR2221216.contigs.RAST.CDS.1845, ERR2221216.contigs.RAST.CDS.1384, ERR2221216.contigs.RAST.CDS.994, ERR2221216.contigs.RAST.CDS.799, ERR2221216.contigs.RAST.CDS.410, ERR2221216.contigs.RAST.CDS.418, ERR2221216.contigs.RAST.CDS.319, ERR2221216.contigs.RAST.CDS.1520, ERR2221216.contigs.RAST.CDS.2020, ERR2221216.contigs.RAST.CDS.2440, ERR2221216.contigs.RAST.CDS.2439, ERR2221216.contigs.RAST.CDS.2441

Subsystem: Fructose and mannose metabolism